A KEGG organism pathway
Organism: Bacillus bombysepticus (Prokaryotes > Bacteria > Bacilli > Bacillus)
Derived from the reference map by orthology, which does not show that the pathway is active here.

[Reaction sequence 1]
1) UDP-glucose => UDP-glucuronate. UDP-glucose + H2O + 2 NAD+ <=> UDP-glucuronate + 2 NADH + 2 H+ (R00286, EC 1.1.1.22). Catalysed by UDPglucose 6-dehydrogenase: CY96_28525, CY96_25055, CY96_25425.
2) UDP-glucuronate <=> UDP-D-galacturonate (R01385, EC 5.1.3.6). Catalysed by UDP-glucuronate 4-epimerase: CY96_25440.

[Further reactions]
* D-Glucuronolactone <=> D-Glucarate. D-Glucuronolactone + NAD+ + 2 H2O <=> D-Glucarate + NADH + H+ (R02957, EC 1.2.1.3). Catalysed by aldehyde dehydrogenase (NAD+): CY96_05595, CY96_12925, CY96_16765.
* 2,5-Dioxopentanoate <=> 2-Oxoglutarate. 2,5-Dioxopentanoate + NADP+ + H2O <=> 2-Oxoglutarate + NADPH + H+ (R00264, EC 1.2.1.3). Catalysed by aldehyde dehydrogenase (NAD+): CY96_05595, CY96_12925, CY96_16765.

This pathway is Ascorbate and aldarate metabolism - Bacillus bombysepticus.
KEGG pathway bby00053
Class: Metabolism > Carbohydrate metabolism

[Modules complete in this genome]
* UDP-GlcA/GalA biosynthesis, UDP-Glc => UDP-GlcA => UDP-GalA (M00999)
